Methylglyoxal Metabolism in Nocardiopsis potens DSM 45234
Subsystem of EMBL GEMs Nocardiopsis potens DSM 45234, a genome-scale metabolic model of Nocardiopsis potens DSM 45234. It holds 4 reactions and 9 genes.
The model file names no subsystems; reactions are grouped by the subsystem or pathway that their identifiers have in BiGG, VMH, KEGG or MetaCyc, so a group may be only a fragment of its pathway.

1. Methylglyoxal synthase (MGSA), EC 4.2.3.3
   Dihydroxyacetone phosphate => Methylglyoxal + Phosphate  (cytosol)
   Genes: WP_017590998.1 (can also be spontaneous)

2. Aldose reductase (methylglyoxal) (ALR2), EC 1.1.1.-
   H+ + Methylglyoxal + NADPH => Acetol + NADP+  (cytosol)
   Genes: WP_017591534.1 or WP_017595635.1 or WP_017595686.1 or WP_017596661.1 or WP_026119936.1

3. Lactoylglutathione lyase (LGTHL), EC 4.4.1.5
   Reduced glutathione + Methylglyoxal => (R)-S-Lactoylglutathione  (cytosol)
   Genes: WP_017596015.1

4. Hydroxyacylglutathione hydrolase (GLYOX), EC 3.1.2.6
   H2O + (R)-S-Lactoylglutathione => Reduced glutathione + H+ + D-Lactate  (cytosol)
   Genes: WP_017592775.1 or WP_081620586.1

Genes: WP_017591534.1, WP_017595635.1, WP_017595686.1, WP_017596661.1, WP_026119936.1, WP_017592775.1, WP_081620586.1, WP_017596015.1, WP_017590998.1